Solute transport > carrier-mediated transport > BART superfamily > AEC family > auxin transporter (PILS)
Schrenkiella parvula, MapMan bin assignment (PLAZA 5.0)

Identifier: 24.2.5.2.2
Parent bin: Solute transport > carrier-mediated transport > BART superfamily > AEC family

Genes assigned to this bin (7):
Sp2g30710, Sp5g31680, Sp1g38050, Sp1g18630, Sp5g26260, Sp3g30850, Sp5g31690
